Pyridoxal 5'-phosphate biosynthesis in Truepera radiovictrix DSM 17093

Class: Cofactor biosynthesis. Proteins placed by automatic annotation (unreviewed entries).

Member: pyridoxal 5'-phosphate synthase (glutamine hydrolyzing) (EC 4.3.3.6). Genes: pdxS (Trad_2812, D7CVK2)
  aldehydo-D-ribose 5-phosphate + D-glyceraldehyde 3-phosphate + L-glutamine = pyridoxal 5'-phosphate + L-glutamate + phosphate + 3 H2O + H(+) [RHEA:31507]
Member: pyridoxal 5'-phosphate synthase (glutamine hydrolyzing) (EC 4.3.3.6); glutaminase (EC 3.5.1.2). Genes: pdxT (Trad_2106, D7CRD2)
  aldehydo-D-ribose 5-phosphate + D-glyceraldehyde 3-phosphate + L-glutamine = pyridoxal 5'-phosphate + L-glutamate + phosphate + 3 H2O + H(+) [RHEA:31507]
  L-glutamine + H2O = L-glutamate + NH4(+) [RHEA:15889]
